Taurine and hypotaurine metabolism - Filimonas lacunae
KEGG pathway fln00430
Organism: Filimonas lacunae (Prokaryotes > Bacteria > Bacteroidota > Filimonas)
Derived from the reference map by orthology, which does not show that the pathway is active here.
Class: Metabolism > Metabolism of other amino acids

Reactions:
* Acetyl phosphate <=> Acetate. ATP + Acetate <=> ADP + Acetyl phosphate (R00315, EC 2.7.2.1). Catalysed by acetate kinase: FLA_3925.
* Taurine => 5-L-Glutamyl-taurine. (5-L-Glutamyl)-peptide + Taurine <=> Peptide + 5-L-Glutamyl-taurine (R01687, EC 2.3.2.2). Catalysed by gamma-glutamyltranspeptidase / glutathione hydrolase: FLA_4604, FLA_6000.
* L-Alanine <=> Pyruvate. L-Alanine + NAD+ + H2O <=> Pyruvate + Ammonia + NADH + H+ (R00396, EC 1.4.1.1). Catalysed by alanine dehydrogenase: FLA_6209.

Compounds on the reference map, across all species:
Pyruvate; Acetyl-CoA; L-Glutamate; 2-Oxoglutarate; Acetate; L-Alanine; Acetaldehyde; Sulfite; L-Cysteine; Acetyl phosphate; Taurine; L-Cysteate; Hypotaurine; Sulfoacetaldehyde; 3-Sulfino-L-alanine; Cysteamine; Taurocyamine; N-Phosphotaurocyamine; Taurocholate; 2-Hydroxyethanesulfonate; 5-L-Glutamyl-taurine; Aminoacetaldehyde; Sulfoacetate; Sulfoacetyl-CoA

Related pathways:
* Cysteine and methionine metabolism; Cyanoamino acid metabolism; Glutathione metabolism; Pyruvate metabolism; Sulfur metabolism
